D-alanine biosynthesis in Gordonia hirsuta DSM 44140 = NBRC 16056

Class: Amino-acid biosynthesis. Proteins placed by automatic annotation (unreviewed entries).

Sub-pathway: D-alanine from L-alanine
Step 1 of 1: alanine racemase (EC 5.1.1.1). Genes: alr (GOHSU_12_00010, L7L792)
  L-alanine = D-alanine [RHEA:20249]
